Aromatic Compound degradation in Bradyrhizobium lablabi CCBAU 23086
Subsystem of EMBL GEMs Bradyrhizobium lablabi CCBAU 23086, a genome-scale metabolic model of Bradyrhizobium lablabi CCBAU 23086. It holds 7 reactions and 7 genes.
The model file names no subsystems; reactions are grouped by the subsystem or pathway that their identifiers have in BiGG, VMH, KEGG or MetaCyc, so a group may be only a fragment of its pathway.

reaction | equation | compartment | EC | gene rule | PMID
Benzoylsuccinyl-CoA thiolase | CoA + 4 H+ + O-Succinylbenzoyl-CoA <-> Succinyl-CoA + Benzoyl-CoA | cytosol | - | - | -
Benzyl alcohol dehydrogenase | NAD+ + Benzyl alcohol <-> H+ + NADH + Benzaldehyde | cytosol | 1.1.1.90 | WP_057859366.1 | -
Benzaldehyde dehydrogenase | H2O + NAD+ + Benzaldehyde -> 2 H+ + NADH + Benzoate | cytosol | 1.2.1.29 | WP_057857023.1 | -
Benzoate CoA ligase | ATP + CoA + 4 H+ + Benzoate -> AMP + Diphosphate + Benzoyl-CoA | cytosol | 6.2.1.25 | WP_057860480.1 | -
VNDH 2 | H2O + NAD+ + 4-Hydroxybenzaldehyde -> 4-Hydroxybenzoate + 2 H+ + NADH | cytosol | 1.2.1.64 | WP_057856979.1 or WP_057857023.1 | -
4-hydroxybenzoate--coenzyme A ligase | 4-Hydroxybenzoate + ATP + CoA -> AMP + Diphosphate + 4 hydroxybenoyl CoA | cytosol | 6.2.1.27 | WP_057860480.1 | -
4-hydroxybenzoylCoA reducatse | 6 H+ + 4 hydroxybenoyl CoA + Ferredoxin (reduced form 4:2) -> H2O + Benzoyl-CoA + Ferredoxin (oxidized form 4:2) | cytosol | - | WP_057859887.1 and WP_057862063.1 and WP_057863142.1 | -

Genes: WP_057859887.1, WP_057862063.1, WP_057863142.1, WP_057860480.1, WP_057859366.1, WP_057857023.1, WP_057856979.1